Organism: Salimicrobium jeotgali. Proteins placed by automatic annotation (unreviewed entries).

Sub-pathway: L-kynurenine from L-tryptophan
Step 2 of 2: arylformamidase (EC 3.5.1.9). Genes: kynB (MJ3_07168, K2FKJ3)
  N-formyl-L-kynurenine + H2O = L-kynurenine + formate + H(+) [RHEA:13009]

Pathway: L-tryptophan degradation via kynurenine pathway (amino-acid degradation) in Salimicrobium jeotgali.
